MapMan bin: Amino acid metabolism > degradation > branched-chain amino acid > acyl-CoA dehydrogenase oxidation > ETF electron transfer flavoprotein heterodimer > subunit beta
Species: Quercus lobata
Database: MapMan bin assignment (PLAZA 5.0)
Identifier: 4.2.7.8.1.2
Parent bin: Amino acid metabolism > degradation > branched-chain amino acid > acyl-CoA dehydrogenase oxidation > ETF electron transfer flavoprotein heterodimer

Genes assigned to this bin (1):
- ETFBETA (electron transfer flavoprotein beta)
